Organism: Kribbella amoyensis. Proteins placed by automatic annotation (unreviewed entries).

Sub-pathway: acetyl-CoA from acetate
Step 2 of 2: phosphate acetyltransferase (EC 2.3.1.8). Genes: FB561_7581 (A0A561AZH5)
  acetyl-CoA + phosphate = acetyl phosphate + CoA [RHEA:19521]

Pathway: acetyl-CoA biosynthesis (metabolic intermediate biosynthesis) in Kribbella amoyensis.
